KBase model GCF_000196895.1: Nicotinate and nicotinamide metabolism
Organism: Halalkalicoccus jeotgali B3
9 reactions and 7 genes.
The model file names no subsystems; reactions are grouped by the subsystem or pathway that their identifiers have in BiGG, VMH, KEGG or MetaCyc, so a group may be only a fragment of its pathway.

1. Nicotinamide amidohydrolase, EC 3.5.1.19, 3.5.1.4
   H2O + Nicotinamide -> NH3 + Niacin  (cytosol)
   Genes: HACJB3_RS14340

2. Nicotinate D-ribonucleotide:diphosphate phosphoribosyltransferase, EC 2.4.2.11
   PPi + Nicotinate ribonucleotide <-> PRPP + Niacin  (cytosol)
   Genes: HACJB3_RS14330

3. Nicotinate-nucleotide:pyrophosphate phosphoribosyltransferase (carboxylating), EC 2.4.2.19
   H+ + PRPP + Quinolinate -> CO2 + PPi + Nicotinate ribonucleotide  (cytosol)

4. ATP:nicotinamide-nucleotide adenylyltransferase, EC 2.7.7.1, 2.7.7.18
   ATP + Nicotinate ribonucleotide -> PPi + Deamido-NAD  (cytosol)

5. deamido-NAD+:ammonia ligase (AMP-forming), EC 6.3.1.5, 6.3.5.1
   ATP + NH3 + Deamido-NAD -> NAD + PPi + AMP + 2 H+  (cytosol)
   Genes: HACJB3_RS04205 and HACJB3_RS05785

6. ATP:nicotinamide-nucleotide adenylyltransferase, EC 2.7.7.1, 2.7.7.18
   ATP + Nicotinamide ribonucleotide <-> NAD + PPi  (cytosol)
   Genes: HACJB3_RS13790

7. ATP:NAD+ 2'-phosphotransferase, EC 2.7.1.23
   ATP + NAD <-> NADP + ADP + H+  (cytosol)
   Genes: HACJB3_RS13005 and HACJB3_RS03605

8. L-aspartate:oxygen oxidoreductase, EC 1.4.3.16
   O2 + L-Aspartate -> H2O2 + H+ + Iminoaspartate  (cytosol)

9. glycerone phosphate:iminosuccinate alkyltransferase (cyclizing), EC 2.5.1.72
   Glycerone-phosphate + Iminoaspartate -> 2 H2O + Phosphate + Quinolinate  (cytosol)